Organism: Mycobacterium longobardum. Proteins placed by automatic annotation (unreviewed entries).

Sub-pathway: acetyl-CoA from acetate
Step 1 of 2: acetate kinase (EC 2.7.2.1). Genes: ackA (AWC16_22445, A0A1X1Y7S1)
  acetate + ATP = acetyl phosphate + ADP [RHEA:11352]
Step 2 of 2: phosphate acetyltransferase (EC 2.3.1.8). Genes: AWC16_22440 (A0A1X1Y7A2)
  acetyl-CoA + phosphate = acetyl phosphate + CoA [RHEA:19521]

Pathway: acetyl-CoA biosynthesis (metabolic intermediate biosynthesis) in Mycobacterium longobardum.
